Classical antibody-mediated complement activation

Organism: Mus musculus
Source: Reactome R-MMU-173623; GO: complement activation, classical pathway (GO:0006958)

Inferred computationally, by protein orthology, from the curated human pathway; names of forms and residue numbers follow that pathway's proteins.

Part of: Creation of C4 and C2 activators

PMID: 12788922, 3052276, 9777414

Steps in order:

(1) Activation of C1r
Inputs: Antigen:IgG:C1Q:2xC1R:2xC1S
Outputs: Antigen:IgG:C1Q:2x Activated C1R:2xC1S
Takes place in: plasma membrane
Catalysed by: Antigen:IgG:C1Q:2xC1R:2xC1S, serine-type endopeptidase activity (active unit: C1R(18-705) (C1ra)) (EC 3.4.21.-)
Activated by: C-reactive protein pentamer:phosphocholine:C1Q [extracellular region]
Where:
  Antigen:IgG:C1Q:2xC1R:2xC1S = complex of Antigen:IgG, C1Q:2xC1R:2xC1S
  Antigen:IgG = complex of Antigen, IgG
  IgG = complex of 2 IgG Heavy Chain, 2 Immunoglobulin Kappa Light Chain
  IgG Heavy Chain = complex of Ig Heavy Chain V Region, IgG C region
  Ig Heavy Chain V Region = any of Homologues of IgH heavy chain V-III region VH26 precursor, Homologues of Ig heavy chain V-I region EU, Homologues of IGHV1-2, Ighv8-8, Homologues of Ig heavy chain V-II region NEWM, Homologues of Ig heavy chain V-II region OU, Homologues of Ig heavy chain V-III region BRO, Homologues of Ig heavy chain V-III region DOB, Homologues of Ig heavy chain V-II region ARH-77
  Homologues of IgH heavy chain V-III region VH26 precursor = any of IgH  heavy chain V-III region VH26 precursor homologue A0A075B5P7, Ighv5-4, Ighv5-6, Ighv5-9, Ighv5-12, IgH  heavy chain V-III region VH26 precursor homologue A0A075B5Q6, Ighv5-16, Ighv5-12-4
  Homologues of Ig heavy chain V-I region EU = any of Ighv14-1, Ighv14-2, Ighv14-3, Ighv14-4, Ighv1-4, Ighv1-5, Ighv1-7, A0A075B5T8, A0A075B5T9, Ighv1-12, Ighv1-16, A0A075B5U4, A0A075B5U5, A0A075B5U6, Ighv1-22, Ighv1-24, Ighv1-26, Ighv1-31, Ighv1-34, A0A075B5V3, A0A075B5V4, Ighv1-39, Ighv1-42, Ighv1-43, Ighv1-47, Ighv1-50, A0A075B5W2, Ighv1-53, Ighv1-54, Ighv1-55, Ighv1-56, Ighv1-58, A0A075B5X0, Ighv1-63, Ighv1-64, Ighv1-66, Ighv1-67, A0A075B5X7, A0A075B5Y1, Ighv1-75, Ighv1-80, Ighv1-81, Ighv1-85, Ighv1-78, Ighv1-62-2, Ighv1-23, Ighv1-11, Ighv1-49, Ighv1-15, Ighv1-82, Ighv1-77, Ighv1-76, Ighv1-61, Ighv1-62-3, Ighv1-84, Ighv1-72
  Homologues of IGHV1-2 = any of IGHV1-2 (Ighv14-1), IGHV1-2 (Ighv14-2), IGHV1-2 (Ighv14-3), IGHV1-2 (Ighv14-4), Ighv1-4, Ighv1-5, Ighv1-7, IGHV1-2, IGHV1-2 (Ighv1-12), IGHV1-2 (Ighv1-16), IGHV1-2 (Ighv1-22), IGHV1-2 (Ighv1-24), IGHV1-2 (Ighv1-26), IGHV1-2 (Ighv1-31), IGHV1-2 (Ighv1-34), IGHV1-2 (Ighv1-39), IGHV1-2 (Ighv1-42), IGHV1-2 (Ighv1-43), IGHV1-2 (Ighv1-47), IGHV1-2 (Ighv1-50), IGHV1-2 (Ighv1-53), IGHV1-2 (Ighv1-54), IGHV1-2 (Ighv1-55), IGHV1-2 (Ighv1-56), IGHV1-2 (Ighv1-58), IGHV1-2 (Ighv1-63), IGHV1-2 (Ighv1-64), IGHV1-2 (Ighv1-66), IGHV1-2 (Ighv1-67), IGHV1-2 (Ighv1-75), IGHV1-2 (Ighv1-80), IGHV1-2 (Ighv1-81), IGHV1-2 (Ighv1-85), IGHV1-2 (Ighv1-78), IGHV1-2 (Ighv1-62-2), IGHV1-2 (Ighv1-23), IGHV1-2 (Ighv1-11), IGHV1-2 (Ighv1-49), IGHV1-2 (Ighv1-15), IGHV1-2 (Ighv1-82), IGHV1-2 (Ighv1-77), IGHV1-2 (Ighv1-76), Ighv1-61, Ighv1-62-3, Ighv1-84, Ighv1-72
  Homologues of Ig heavy chain V-II region NEWM = any of Ighv3-3, Ighv3-1, Ighv3-8, Ighv12-3, Ighv3-4, Ighv3-6, Ighv3-5
  Homologues of Ig heavy chain V-II region OU = any of Ighv8-6, Ighv8-9, Ighv8-11, Ighv8-13, Ighv8-4, Ighv8-2, Ighv8-8, Ighv8-5, Ighv8-12
  Homologues of Ig heavy chain V-III region BRO = any of A0A075B5P7, Ighv5-4, Ighv5-6, Ighv5-9, Ighv5-12, A0A075B5Q6, Ighv5-16, Ighv5-12-4
  Homologues of Ig heavy chain V-III region DOB = any of Ighv4-1, Ighv11-1, Ighv11-2
  Homologues of Ig heavy chain V-II region ARH-77 = any of Ighv3-3, Ighv3-1, Ighv3-8, Ighv12-3, Ighv3-4, Ighv3-6, Ighv3-5
  IgG C region = any of Homologues of IGHG1, Ighg1(1-395), Homologues of IGHG3
  Homologues of IGHG1 = any of Ighg3, Ighg2c(1-399), Ighg2b(1-399), IGHG1
  Homologues of IGHG3 = any of IGHG3, Ighg2c(1-446), Ighg2b(1-446), Ighg1(1-446)
  Immunoglobulin Kappa Light Chain = complex of Ig Kappa Light Chain V Region, Homologues of IGKC
  Ig Kappa Light Chain V Region = any of Igkv8-21, Homologues of IGKV1-5(23-?), Homologues of IGKVA18(21-?), Igkv17-121, Igkv15-103, Homologues of Ig kappa chain V-I region BAN, A0A075B5K9, Ig kappa chain V-I region Daudi homologue A0A075B5K9, Igkv13-84, Ig kappa chain V-II region RPMI 6410 homologue A0A075B5N0, A0A075B5M9, Ig kappa chain V-III region VG homologue A0A075B5M9, Homologues of IGHV1-2, Homologues of IGKV2D-30
  Homologues of IGKV1-5(23-?) = any of Igkv13-85, Igkv13-84
  Homologues of IGKVA18(21-?) = any of Igkv2-109, Igkv2-137
  Homologues of Ig kappa chain V-I region BAN = any of Igkv20-101-2, Igkv15-103, Igkv11-125
  Homologues of IGKV2D-30 = any of A0A075B5N0, Igkv1-135, Igkv1-133, Igkv1-132, Igkv1-131
  Homologues of IGKC = any of Iglc1, Iglc2(1-107), Iglc3(1-107), Igll1
  C1Q:2xC1R:2xC1S = complex of 2xC1R:2xC1S, C1Q
  2xC1R:2xC1S = complex of 2 C1R(18-705) (C1ra), 2 C1S(16-688) (C1s2)
  C1Q = complex of 6 C1Q subunit (C1QA:C1QB:C1QC heterotrimer)
  C1Q subunit (C1QA:C1QB:C1QC heterotrimer) = complex of C1QC, C1QB, C1QA
  Antigen:IgG:C1Q:2x Activated C1R:2xC1S = complex of C1Q:2x Activated C1R:2xC1S, Antigen:IgG
  C1Q:2x Activated C1R:2xC1S = complex of C1Q, 2x Activated C1R:2xC1S
  2x Activated C1R:2xC1S = complex of 2 C1S(16-688) (C1s2), 2 Activated C1R
  Activated C1R = complex of C1R C-terminal fragment (C1ra), C1R N-terminal fragment (C1ra)
  C-reactive protein pentamer:phosphocholine:C1Q = complex of C-reactive protein pentamer:phosphocholine, C1Q
  C-reactive protein pentamer:phosphocholine = complex of 5 PCho, C-reactive protein homopentamer
  PCho = phosphocholines
  C-reactive protein homopentamer = complex of 5 CRP(19-224) (Crp), 10 Ca2+
PMID: 1249422, 13726743
Leads to: step 2

(2) Activation of C1s
Inputs: Antigen:IgG:C1Q:2x Activated C1R:2xC1S
Outputs: Antigen:IgG:C1Q:2x Activated C1R:2x Activated C1S
Takes place in: plasma membrane
Catalysed by: Antigen:IgG:C1Q:2x Activated C1R:2xC1S, serine-type endopeptidase activity (active unit: Activated C1R) (EC 3.4.21.-)
Where:
  Antigen:IgG:C1Q:2x Activated C1R:2x Activated C1S = complex of C1Q:2x Activated C1R:2x Activated C1S, Antigen:IgG
  C1Q:2x Activated C1R:2x Activated C1S = complex of 2x Activated C1R:2x Activated C1S, C1Q
  2x Activated C1R:2x Activated C1S = complex of 2 Activated C1R, 2 Activated C1S
  Activated C1S = complex of C1S N-terminal fragment (C1s2), C1S C-terminal fragment (C1s2)
PMID: 814163
Leads on, in another pathway, to: C1-Inh binds Antigen: antibody: C1 complex activated C1r, C1s (in Regulation of Complement cascade)

Genes (113): A0A075B5K9, A0A075B5M9, A0A075B5N0, A0A075B5P7, A0A075B5Q6, A0A075B5T8, A0A075B5T9, A0A075B5U4, A0A075B5U5, A0A075B5U6, A0A075B5V3, A0A075B5V4, A0A075B5W2, A0A075B5X0, A0A075B5X7, A0A075B5Y1, C1qa, C1qb, C1qc, C1ra, C1s2, Crp, Ighg1, Ighg2b, Ighg2c, Ighg3, Ighv1-11, Ighv1-12, Ighv1-15, Ighv1-16, Ighv1-22, Ighv1-23, Ighv1-24, Ighv1-26, Ighv1-31, Ighv1-34, Ighv1-39, Ighv1-4, Ighv1-42, Ighv1-43, Ighv1-47, Ighv1-49, Ighv1-5, Ighv1-50, Ighv1-53, Ighv1-54, Ighv1-55, Ighv1-56, Ighv1-58, Ighv1-61, Ighv1-62-2, Ighv1-62-3, Ighv1-63, Ighv1-64, Ighv1-66, Ighv1-67, Ighv1-7, Ighv1-72, Ighv1-75, Ighv1-76, Ighv1-77, Ighv1-78, Ighv1-80, Ighv1-81, Ighv1-82, Ighv1-84, Ighv1-85, Ighv11-1, Ighv11-2, Ighv12-3, Ighv14-1, Ighv14-2, Ighv14-3, Ighv14-4, Ighv3-1, Ighv3-3, Ighv3-4, Ighv3-5, Ighv3-6, Ighv3-8, Ighv4-1, Ighv5-12, Ighv5-12-4, Ighv5-16, Ighv5-4, Ighv5-6, Ighv5-9, Ighv8-11, Ighv8-12, Ighv8-13, Ighv8-2, Ighv8-4, Ighv8-5, Ighv8-6, Ighv8-8, Ighv8-9, Igkv1-131, Igkv1-132, Igkv1-133, Igkv1-135, Igkv11-125, Igkv13-84, Igkv13-85, Igkv15-103, Igkv17-121, Igkv2-109, Igkv2-137, Igkv20-101-2, Igkv8-21, Iglc1, Iglc2, Iglc3, Igll1